Flavin biosynthesis

Organism: Musa acuminata
Source: Plant Reactome R-MAC-1119379; GO: FAD biosynthetic process (GO:0006747)

Inferred computationally, by protein orthology, from the curated rice pathway; names of forms and residue numbers follow that pathway's proteins.

Parent pathway: Cofactor biosyntheses

Steps in order:

Step 1. GTP cyclohydrolase II
Inputs: 3 H2O + GTP
Outputs: 2,5-diamino-6-(ribosylamino)-4-(3H)-pyrimidinone 5'-phosphate + PPi + HCOOH
Location: cytosol
Enzyme or catalyst: GTP cyclohydrolase II, GTP cyclohydrolase II activity (EC 3.5.4.25)
Where:
  2,5-diamino-6-(ribosylamino)-4-(3H)-pyrimidinone 5'-phosphate = 2,5-diamino-4-hydroxy-6-(5-phosphoribosylamino)pyrimidine
  HCOOH = formate
  GTP cyclohydrolase II = any of Homologues of riboflavin biosynthesis protein ribAB (LOC_OS02G36340.1), Ma00_g02140
  Homologues of riboflavin biosynthesis protein ribAB (LOC_OS02G36340.1) = any of Ma10_g24730, Ma07_g12580, Ma06_g32150, Ma10_g24760
Leads to: step 2

Step 2. diaminohydroxyphosphoribosylaminopyrimidine deaminase
Inputs: 2,5-diamino-6-(ribosylamino)-4-(3H)-pyrimidinone 5'-phosphate + H2O
Outputs: 5-amino-6-(5'-phosphoribosylamino)uracil + NH3
Location: cytosol
Enzyme or catalyst: Ma04_g38700, diaminohydroxyphosphoribosylaminopyrimidine deaminase activity (EC 3.5.4.26)
Where:
  5-amino-6-(5'-phosphoribosylamino)uracil = 5-amino-6-(5-phospho-beta-D-ribosylamino)uracil
Leads to: step 3

Step 3. 5-amino-6-(5-phosphoribosylamino)uracil reductase
Inputs: 5-amino-6-(5'-phosphoribosylamino)uracil + NADPH + H+
Outputs: 5-amino-6-(5'-phosphoribitylamino)uracil + NADP+
Location: cytosol
Enzyme or catalyst: Ma04_g38700, 5-amino-6-(5-phosphoribosylamino)uracil reductase activity (EC 1.1.1.193)
Where:
  5-amino-6-(5'-phosphoribitylamino)uracil = 5-amino-6-(5-phospho-D-ribitylamino)uracil

Step 4. riboflavin synthase
Inputs: 6,7-dimethyl-8-(1-D-ribityl)lumazine
Outputs: 5-amino-6-ribitylamino-2,4(1H,3H)-pyrimidinedione + RIB
Location: cytosol
Enzyme or catalyst: Ma10_g16400, riboflavin synthase activity (EC 2.5.1.9)
Where:
  5-amino-6-ribitylamino-2,4(1H,3H)-pyrimidinedione = 5-amino-6-(D-ribitylamino)uracil
  RIB = riboflavin(1-)
Leads to: step 5

Step 5. riboflavin kinase
Inputs: RIB + ATP
Outputs: FMN + ADP
Location: cytosol
Enzyme or catalyst: riboflavin kinase, riboflavin kinase activity (EC 2.7.1.26)
Where:
  riboflavin kinase = any of Homologues of haloacid dehalogenase-like hydrolase domain-containing protein 1A (LOC_OS10G32730.1), Ma10_g09880
  Homologues of haloacid dehalogenase-like hydrolase domain-containing protein 1A (LOC_OS10G32730.1) = any of Ma04_g23230, Ma05_g22930
Leads to: step 6

Step 6. FAD synthetase
Inputs: FMN + ATP
Outputs: FAD + PPi
Location: cytosol
Enzyme or catalyst: Ma10_g09880, FMN adenylyltransferase activity (EC 2.7.7.2)

Members (10): Ma00_g02140, Ma04_g23230, Ma04_g38700, Ma05_g22930, Ma06_g32150, Ma07_g12580, Ma10_g09880, Ma10_g16400, Ma10_g24730, Ma10_g24760